Organism: Luteococcus japonicus LSP_Lj1. Proteins placed by automatic annotation (unreviewed entries).

Member: ribonucleoside-diphosphate reductase (EC 1.17.4.1). Genes: FM114_07050 (A0A1R4JDZ0), FM114_07055 (A0A1R4JE89)
  a 2'-deoxyribonucleoside 5'-diphosphate + [thioredoxin]-disulfide + H2O = a ribonucleoside 5'-diphosphate + [thioredoxin]-dithiol [RHEA:23252]

Pathway: DNA replication (genetic information processing) in Luteococcus japonicus LSP_Lj1.
